Organism: Allium sativum
Source: MapMan bin assignment (PLAZA 5.0)

Genes assigned to this bin (2):
- Asa5G00393
- Asa7G03366

MapMan bin: Photosynthesis > photophosphorylation > photosystem II > photosynthetic acclimation > thylakoid grana stacking > regulatory factor (RIQ)
Identifier: 1.1.1.5.4.1
Parent bin: Photosynthesis > photophosphorylation > photosystem II > photosynthetic acclimation > thylakoid grana stacking
